N-acetylmuramate degradation in Liquorilactobacillus vini DSM 20605

Class: Amino-sugar metabolism. Proteins placed by automatic annotation (unreviewed entries).

Member: N-acetylmuramic acid 6-phosphate etherase (EC 4.2.1.126). Genes: murQ (FD21_GL001481, A0A0R2C657)
  N-acetyl-D-muramate 6-phosphate + H2O = N-acetyl-D-glucosamine 6-phosphate + (R)-lactate [RHEA:26410]
